Glycolysis in Aliirhizobium wenxiniae

Class: Carbohydrate degradation. Proteins placed by automatic annotation (unreviewed entries).

Sub-pathway: D-glyceraldehyde 3-phosphate and glycerone phosphate from D-glucose
Step 2 of 4: glucose-6-phosphate isomerase (EC 5.3.1.9). Genes: pgi (HNQ72_002719, A0A7W9Y6I0)
  alpha-D-glucose 6-phosphate = beta-D-fructose 6-phosphate [RHEA:11816]
Step 3 of 4: diphosphate--fructose-6-phosphate 1-phosphotransferase (EC 2.7.1.90). Genes: pfp (HNQ72_000682, A0A7X0CY42)
  beta-D-fructose 6-phosphate + diphosphate = beta-D-fructose 1,6-bisphosphate + phosphate + H(+) [RHEA:13613]
Step 4 of 4: fructose-bisphosphate aldolase (EC 4.1.2.13). Genes: HNQ72_001187 (A0A7W9Y3R8)
  beta-D-fructose 1,6-bisphosphate = D-glyceraldehyde 3-phosphate + dihydroxyacetone phosphate [RHEA:14729]

Sub-pathway: D-glyceraldehyde 3-phosphate from glycerone phosphate
Step 1 of 1: triose-phosphate isomerase (EC 5.3.1.1). Genes: tpiA (HNQ72_000480, A0A7W9Y3W8), tpiA (HNQ72_003924, A0A7X0D1I6)
  D-glyceraldehyde 3-phosphate = dihydroxyacetone phosphate [RHEA:18585]

Sub-pathway: pyruvate from D-glyceraldehyde 3-phosphate
Step 2 of 5: phosphoglycerate kinase (EC 2.7.2.3). Genes: pgk (HNQ72_001186, A0A7W9Y3M4)
  (2R)-3-phosphoglycerate + ATP = (2R)-3-phospho-glyceroyl phosphate + ADP [RHEA:14801]
Step 3 of 5: phosphoglycerate mutase (2,3-diphosphoglycerate-dependent) (EC 5.4.2.11); phosphoglycerate mutase (2,3-diphosphoglycerate-independent) (EC 5.4.2.12). Genes: gpmA (HNQ72_002984, A0A7X0D139)
  (2R)-2-phosphoglycerate = (2R)-3-phosphoglycerate [RHEA:15901]
Step 4 of 5: phosphopyruvate hydratase (EC 4.2.1.11). Genes: eno (HNQ72_000575, A0A7W9Y3H2)
  (2R)-2-phosphoglycerate = phosphoenolpyruvate + H2O [RHEA:10164]
Step 5 of 5: pyruvate kinase (EC 2.7.1.40). Genes: HNQ72_001213 (A0A7W9Y3N0), HNQ72_002508 (A0A7W9Y644)
  pyruvate + ATP = phosphoenolpyruvate + ADP + H(+) [RHEA:18157]
